# Endocrine and other factor-regulated calcium reabsorption - Balaenoptera acutorostrata scammoni (minke whale)
KEGG pathway bacu04961
Organism: Balaenoptera acutorostrata scammoni (minke whale) (Eukaryotes > Animals > Mammals > Artiodactyla)
The steps and any description are KEGG's general ones. This genome's genes are matched to them by orthology.
Class: Organismal Systems > Excretory system

Calcium (Ca2+) is essential for numerous physiological functions including intracellular signalling processes, neuronal excitability, muscle contraction and bone formation. Therefore, its homeostasis is finely maintained through the coordination of intestinal absorption, renal reabsorption, and bone resorption. In kidney, the late part of the distal convoluted tubule (DCT) and the connecting tubule (CNT) are the site of active Ca2+ transport and precisely regulate Ca2+ reabsorption. Following Ca2+ entry through TRPV5, Ca2+ bound to calbindin-D28K diffuses to the basolateral side, where it is extruded into the blood compartment through NCX1 and to a lesser extent PMCA1b. In the urinary compartment, both klotho and tissue kallikrein (TK) increase the apical abundance of TRPV5. In the blood compartment, PTH, 1,25(OH)2D3 and estrogen increase the transcription and protein expression of the luminal Ca2+ channels, calbindins, and the extrusion systems.

Interactions and regulation (reference wiring, genes placed by orthology)
  PTH activates PTH1R.
  PTH1R activates GNAS/103004158 [GNAS].
  GNAS/103004158 [GNAS] activates ADCY6/ADCY9.
  ADCY6/ADCY9 activates 3',5'-Cyclic AMP.
  3',5'-Cyclic AMP activates PRKACA/PRKACB.
  PRKACA/PRKACB activates TRPV5 by phosphorylation.
  Calcitriol binds VDR.
  VDR induces expression of TRPV5, CALB1 and SLC8A2/SLC8A1/SLC8A3.
  Estradiol-17beta binds ESR1.
  ESR1 induces expression of TRPV5, CALB1, ATP2B4 group (ATP2B4, ATP2B1, ATP2B2, ATP2B3) and SLC8A2/SLC8A1/SLC8A3.
  RAB11A binds TRPV5.
  TRPV5 binds RAB11A.
  KL activates ATP1A1 group (ATP1A1, ATP1A3, ATP1A4, ATP1A2, ATP1B2, ATP1B3, ATP1B1, ATP1B4, FXYD2).
  ATP1A1 group indirectly activates SLC8A2/SLC8A1/SLC8A3.
  KLK1 activates BDKRB2.
  BDKRB2 activates GNAQ.
  GNAQ activates PLCB1 group (PLCB1, PLCB4, PLCB2, PLCB3).
  PLCB1 group activates Diacylglycerol.
  Diacylglycerol activates PRKCA/PRKCB/PRKCG.
  PRKCA/PRKCB/PRKCG activates TRPV5 by phosphorylation.
  KL activates TRPV5.
  Calcium cation binds CALB1.
  Calcium cation dissociates from CALB1.

Genes
  PTH (103009870): parathyroid hormone [K05261]
  PTH1R (103017397): parathyroid hormone 1 receptor [K04585]
  GNAS (103004432): GNAS complex locus [K04632]
  103004158: neuroendocrine secretory protein 55-like [K04632]
  ADCY6 (103014094): adenylate cyclase 6 [K08046; EC 4.6.1.1]
  ADCY9 (103016058): adenylate cyclase 9 [K08049; EC 4.6.1.1]
  PRKACA (103000011): protein kinase cAMP-activated catalytic subunit alpha [K04345; EC 2.7.11.11]
  PRKACB (103008319): protein kinase cAMP-activated catalytic subunit beta [K04345; EC 2.7.11.11]
  VDR (103007377): vitamin D (1,25- dihydroxyvitamin D3) receptor [K08539]
  ESR1 (103009601): estrogen receptor 1 [K08550]
  TRPV5 (103019680): transient receptor potential cation channel subfamily V member 5 [K04974]
  KL (103018185): klotho [K14756; EC 3.2.1.31]
  DNM1 (102999147): dynamin 1 [K01528; EC 3.6.5.5]
  DNM3 (102997247): dynamin 3 [K01528; EC 3.6.5.5]
  DNM2 (103012443): dynamin 2 [K23484; EC 3.6.5.5]
  AP2A2 (103000788): adaptor related protein complex 2 alpha 2 subunit [K11824]
  AP2A1 (103001945): adaptor related protein complex 2 alpha 1 subunit [K11824]
  AP2B1 (102998474): adaptor related protein complex 2 beta 1 subunit [K11825]
  AP2M1 (103008715): adaptor related protein complex 2 mu 1 subunit [K11826]
  AP2S1 (102998843): adaptor related protein complex 2 sigma 1 subunit [K11827]
  CLTA (103006279): clathrin light chain A [K04644]
  CLTB (103005968): clathrin light chain B [K04645]
  CLTC (103017779): clathrin, heavy chain (Hc) [K04646]
  RAB11A (103013182): RAB11A, member RAS oncogene family [K07904]
  CALB1 (103018863): calbindin 1 [K14757]
  ATP1A1 (102998568): ATPase Na+/K+ transporting subunit alpha 1 [K01539; EC 7.2.2.13]
  ATP1A3 (103011003): ATPase Na+/K+ transporting subunit alpha 3 [K01539; EC 7.2.2.13]
  ATP1A4 (103005321): ATPase Na+/K+ transporting subunit alpha 4 [K01539; EC 7.2.2.13]
  ATP1A2 (103005600): ATPase Na+/K+ transporting subunit alpha 2 [K01539; EC 7.2.2.13]
  ATP1B2 (103004536): ATPase Na+/K+ transporting subunit beta 2 [K01540]
  ATP1B3 (103014131): ATPase Na+/K+ transporting subunit beta 3 [K01540]
  ATP1B1 (103009756): ATPase Na+/K+ transporting subunit beta 1 [K01540]
  ATP1B4 (103001473): ATPase Na+/K+ transporting family member beta 4 [K01540]
  FXYD2 (102999896): FXYD domain containing ion transport regulator 2 [K01538]
  SLC8A2 (103003153): solute carrier family 8 member A2 [K05849]
  SLC8A1 (103019260): solute carrier family 8 member A1 [K05849]
  SLC8A3 (103017102): solute carrier family 8 member A3 [K05849]
  ATP2B4 (103005751): ATPase plasma membrane Ca2+ transporting 4 [K05850; EC 7.2.2.10]
  ATP2B1 (102998829): ATPase plasma membrane Ca2+ transporting 1 [K05850; EC 7.2.2.10]
  ATP2B2 (103008697): ATPase plasma membrane Ca2+ transporting 2 [K05850; EC 7.2.2.10]
  ATP2B3 (103018602): ATPase plasma membrane Ca2+ transporting 3 [K05850; EC 7.2.2.10]
  KLK1 (103007165): kallikrein 1 [K01325; EC 3.4.21.35]
  BDKRB2 (103019845): bradykinin receptor B2 [K03916]
  GNAQ (103018216): G protein subunit alpha q [K04634]
  PLCB1 (103020805): phospholipase C beta 1 [K05858; EC 3.1.4.11]
  PLCB4 (102997432): phospholipase C beta 4 [K05858; EC 3.1.4.11]
  PLCB2 (103007077): phospholipase C beta 2 [K05858; EC 3.1.4.11]
  PLCB3 (103006361): phospholipase C beta 3 [K05858; EC 3.1.4.11]
  PRKCA (103004532): protein kinase C alpha [K02677; EC 2.7.11.13]
  PRKCB (103012542): protein kinase C beta [K19662; EC 2.7.11.13]
  PRKCG (103017540): protein kinase C gamma [K19663; EC 2.7.11.13]

Compounds on the reference map, across all species
Calcium cation; Diacylglycerol; Potassium cation; 3',5'-Cyclic AMP; Estradiol-17beta; D-myo-Inositol 1,4,5-trisphosphate; Sodium cation; Calcitriol

Related pathways
  Endocytosis; Tight junction
